# Protein modification > phosphorylation > STE protein kinase superfamily > protein kinase (MAP3K-WNK)

Organism: Physcomitrium patens
Source: MapMan bin assignment (PLAZA 5.0)

Genes assigned to this bin (2):
- LOC112278374 (putative serine/threonine-protein kinase WNK6)
- LOC112278693 (putative serine/threonine-protein kinase WNK6)

Identifier: 18.4.2.4
Parent bin: Protein modification > phosphorylation > STE protein kinase superfamily
